Organism: Brassica rapa
Source: PlantRegMap
Method: promoter motif matches that lie in conserved elements or pass the FunTFBS conservation filter

Targets with a functional binding site (FunTFBS) (21):
LOC103832202, LOC103834319, LOC103835164, LOC103837200, LOC103838736, LOC103840556, LOC103844888, LOC103849318, LOC103850845, LOC103854522, LOC103856888, LOC103858480, LOC103862152, LOC103862430, LOC103862510, LOC103864017, LOC103866497, LOC103874283, LOC103874284, LOC103875450, LOC103875451

Targets with a motif in a conserved element (74):
LOC103827928, LOC103827979, LOC103829090, LOC103829556, LOC103830109, LOC103831234, LOC103831636, LOC103831761, LOC103832091, LOC103833284, LOC103838172, LOC103838228, LOC103839011, LOC103839755, LOC103840100, LOC103840587, LOC103840838, LOC103840892, LOC103843646, LOC103843849, LOC103846782, LOC103848155, LOC103848604, LOC103848605, LOC103849295,
LOC103850145, LOC103850900, LOC103850968, LOC103852279, LOC103852332, LOC103852635, LOC103852786, LOC103853033, LOC103853484, LOC103853608, LOC103855351, LOC103856462, LOC103857119, LOC103857387, LOC103858440, LOC103859061, LOC103859222, LOC103859547, LOC103859846, LOC103859893, LOC103860009, LOC103860058, LOC103861031, LOC103861525, LOC103861935,
LOC103863397, LOC103863903, LOC103865127, LOC103865501, LOC103865821, LOC103867668, LOC103867738, LOC103867975, LOC103868112, LOC103868215, LOC103869201, LOC103869665, LOC103870202, LOC103870546, LOC103870582, LOC103871244, LOC103871792, LOC103872210, LOC103872348, LOC103873380, LOC103874266, LOC103874453, LOC103875105, TRNAG-GCC

Regulon: LOC103853989 targets
Product: zinc-finger homeodomain protein 3
